Styrene degradation - Burkholderia anthina
KEGG pathway bann00643
Organism: Burkholderia anthina (Prokaryotes > Bacteria > Betaproteobacteria > Burkholderia)
The steps and any description are KEGG's general ones. This genome's genes are matched to them by orthology.
Only part of this genome's gene assignments is listed here.
Class: Metabolism > Xenobiotics biodegradation and metabolism

[Reactions]
- 4-Maleylacetoacetate <=> 4-Fumarylacetoacetate (R03181, EC 5.2.1.2). Catalysed by maleylacetoacetate isomerase: maiA (JFN94_14425), maiA (JFN94_23560).
- 4-Fumarylacetoacetate => Fumarate + Acetoacetate. Acetoacetate + Fumarate <=> 4-Fumarylacetoacetate + H2O (R01364, EC 3.7.1.2). Catalysed by fumarylacetoacetase: fahA (JFN94_03870).
